A KEGG organism pathway
Organism: Amycolatopsis nalaikhensis (Prokaryotes > Bacteria > Actinomycetota > Amycolatopsis)
Projected from a reference pathway through KEGG orthologs, so not all of it need apply to this organism.
Only part of this genome's gene assignments is listed here.

Genes
* metH (QP939_38010): 5-methyltetrahydrofolate--homocysteine methyltransferase [K00548; EC 2.1.1.13]
* metH (QP939_39340): 5-methyltetrahydrofolate--homocysteine methyltransferase [K00548; EC 2.1.1.13]
* glyA (QP939_01815): glycine hydroxymethyltransferase [K00600; EC 2.1.2.1]
* glyA (QP939_16990): glycine hydroxymethyltransferase [K00600; EC 2.1.2.1]
* glyA (QP939_25110): glycine hydroxymethyltransferase [K00600; EC 2.1.2.1]

The pathway described above: Folate transport and metabolism - Amycolatopsis nalaikhensis
KEGG pathway anw04981
Class: Organismal Systems > Digestive system
